RNA biosynthesis > organelle machinery > RNA polymerase activities > plastid-encoded RNA polymerase (PEP) complex > regulatory co-factor components > component TAC13
Erigeron canadensis, MapMan bin assignment (PLAZA 5.0)

Identifier: 15.6.1.2.3.4
Parent bin: RNA biosynthesis > organelle machinery > RNA polymerase activities > plastid-encoded RNA polymerase (PEP) complex > regulatory co-factor components

Genes assigned to this bin (1):
- ECA233G2042
